Organism: Hydrococcus rivularis NIES-593. Proteins placed by automatic annotation (unreviewed entries).

Member: 6-carboxytetrahydropterin synthase (EC 4.1.2.50). Genes: NIES593_04180 (A0A1U7HPS1)
  7,8-dihydroneopterin 3'-triphosphate + H2O = 6-carboxy-5,6,7,8-tetrahydropterin + triphosphate + acetaldehyde + 2 H(+) [RHEA:27966]
Member: 7-carboxy-7-deazaguanine synthase (EC 4.3.99.3). Genes: queE (NIES593_20935, A0A1U7H8F6)
  6-carboxy-5,6,7,8-tetrahydropterin + H(+) = 7-carboxy-7-carbaguanine + NH4(+) [RHEA:27974]
Member: 7-cyano-7-deazaguanine synthase (EC 6.3.4.20). Genes: queC (NIES593_20940, A0A1U7H8G4)
  7-carboxy-7-carbaguanine + NH4(+) + 2 ATP = 7-cyano-7-carbaguanine + 2 AMP + 2 diphosphate + 2 H(+) [RHEA:27982]

Pathway: 7-cyano-7-deazaguanine biosynthesis (purine metabolism) in Hydrococcus rivularis NIES-593.
